A KEGG organism pathway
Organism: Agrobacterium fabrum (Prokaryotes > Bacteria > Alphaproteobacteria > Agrobacterium)
Projected from a reference pathway through KEGG orthologs, so not all of it need apply to this organism.

Reactions:
  1D-myo-Inositol 3-phosphate => myo-Inositol. 1D-myo-Inositol 3-phosphate + H2O <=> myo-Inositol + Orthophosphate (R01187, EC 3.1.3.25). Catalysed by myo-inositol-1(or 4)-monophosphatase: suhB (Atu3748), Atu4787, Atu4573, Atu0694.
  Inositol 1-phosphate => myo-Inositol. Inositol 1-phosphate + H2O <=> myo-Inositol + Orthophosphate (R01185, EC 3.1.3.25). Catalysed by myo-inositol-1(or 4)-monophosphatase: suhB, Atu4787, Atu4573, Atu0694.
  myo-Inositol <=> 2,4,6/3,5-Pentahydroxycyclohexanone. myo-Inositol + NAD+ <=> 2,4,6/3,5-Pentahydroxycyclohexanone + NADH + H+ (R01183, EC 1.1.1.18). Catalysed by myo-inositol 2-dehydrogenase / D-chiro-inositol 1-dehydrogenase: idhA (Atu4012), iolG (Atu4554).
  2,4,6/3,5-Pentahydroxycyclohexanone <=> 3D-3,5/4-Trihydroxycyclohexane-1,2-dione. 2,4,6/3,5-Pentahydroxycyclohexanone <=> 3D-3,5/4-Trihydroxycyclohexane-1,2-dione + H2O (R02782, EC 4.2.1.44). Catalysed by inosose dehydratase: iolE (Atu4510), Atu5434.
  3D-3,5/4-Trihydroxycyclohexane-1,2-dione => 5-Deoxy-D-glucuronate. 3D-3,5/4-Trihydroxycyclohexane-1,2-dione + H2O <=> 5-Deoxy-D-glucuronate (R08603, EC 3.7.1.22). Catalysed by 3D-(3,5/4)-trihydroxycyclohexane-1,2-dione acylhydrolase (decyclizing): iolD (Atu4511).
  5-Deoxy-D-glucuronate <=> 2-Deoxy-5-keto-D-gluconic acid (R08503, EC 5.3.1.30). Catalysed by 5-deoxy-glucuronate isomerase: iolB (Atu4509).
  2-Deoxy-5-keto-D-gluconic acid => 2-Deoxy-5-keto-D-gluconic acid 6-phosphate. 2-Deoxy-5-keto-D-gluconic acid + ATP <=> 2-Deoxy-5-keto-D-gluconic acid 6-phosphate + ADP (R05661, EC 2.7.1.92). Catalysed by 5-dehydro-2-deoxygluconokinase: iolC (Atu4512).
  3-Oxopropanoate => Acetyl-CoA. 3-Oxopropanoate + CoA + NAD+ <=> Acetyl-CoA + CO2 + NADH + H+ (R00705, EC 1.2.1.18, 1.2.1.27). Catalysed by malonate-semialdehyde dehydrogenase (acetylating) / methylmalonate-semialdehyde dehydrogenase: mmsA (Atu0205).
  3-Oxopropanoate => Acetyl-CoA. 3-Oxopropanoate + CoA + NADP+ <=> Acetyl-CoA + CO2 + NADPH + H+ (R00706, EC 1.2.1.18). Catalysed by malonate-semialdehyde dehydrogenase (acetylating) / methylmalonate-semialdehyde dehydrogenase: mmsA.
  Glycerone phosphate => D-Glyceraldehyde 3-phosphate. D-Glyceraldehyde 3-phosphate <=> Glycerone phosphate (R01015, EC 5.3.1.1). Catalysed by triosephosphate isomerase (TIM): tpiA (Atu1620).
  myo-Inositol 4-phosphate => myo-Inositol. myo-Inositol 4-phosphate + H2O <=> myo-Inositol + Orthophosphate (R01186, EC 3.1.3.25). Catalysed by myo-inositol-1(or 4)-monophosphatase: suhB, Atu4787, Atu4573, Atu0694.
  1D-chiro-Inositol <=> 1-Keto-D-chiro-inositol. 1D-chiro-Inositol + NAD+ <=> 1-Keto-D-chiro-inositol + NADH + H+ (R09951, EC 1.1.1.369). Catalysed by myo-inositol 2-dehydrogenase / D-chiro-inositol 1-dehydrogenase: idhA, iolG.
  1-Keto-D-chiro-inositol <=> 2,4,6/3,5-Pentahydroxycyclohexanone (R09952, EC 5.3.99.11). Catalysed by 2-keto-myo-inositol isomerase: Atu4555.

Name of this pathway: Inositol phosphate metabolism - Agrobacterium fabrum
KEGG pathway atu00562
Class: Metabolism > Carbohydrate metabolism
